Organism: Oryza sativa Kitaake
Source: MapMan bin assignment (PLAZA 5.0)

Genes assigned to this bin (1):
- OsKitaake02g207300

MapMan bin: Protein homeostasis > ubiquitin-proteasome system > N-degron pathways > Pro/N-degron pathway > GID ubiquitination complex > component RanBPM/GID1
Identifier: 19.2.1.3.1.1
Parent bin: Protein homeostasis > ubiquitin-proteasome system > N-degron pathways > Pro/N-degron pathway > GID ubiquitination complex
